Organism: Secundilactobacillus malefermentans. Proteins placed by automatic annotation (unreviewed entries).

Sub-pathway: D-ribose 5-phosphate from beta-D-ribopyranose
Step 1 of 2: D-ribose pyranase (EC 5.4.99.62). Genes: rbsD (C5L31_000599, A0A4R5NQG3)
  beta-D-ribopyranose = beta-D-ribofuranose [RHEA:25432]
Step 2 of 2: ribokinase (EC 2.7.1.15). Genes: rbsK (C5L31_000598, A0A4R5NPH0)
  D-ribose + ATP = D-ribose 5-phosphate + ADP + H(+) [RHEA:13697]

Not placed at a step:
Member: tagatose-6-phosphate kinase (EC 2.7.1.144); deoxyribokinase (EC 2.7.1.229). Genes: deoK (C5L31_002055, A0A4R5NTW9)
  D-tagatofuranose 6-phosphate + ATP = D-tagatofuranose 1,6-bisphosphate + ADP + H(+) [RHEA:12420]
  2-deoxy-D-ribose + ATP = 2-deoxy-D-ribose 5-phosphate + ADP + H(+) [RHEA:30871]

Pathway: D-ribose degradation (carbohydrate metabolism) in Secundilactobacillus malefermentans.
